Pathway: Glycolysis / Gluconeogenesis - Runella rosea
KEGG pathway run00010
Organism: Runella rosea (Prokaryotes > Bacteria > Bacteroidota > Runella)
Projected from a reference pathway through KEGG orthologs, so not all of it need apply to this organism.
Class: Metabolism > Carbohydrate metabolism

Glycolysis (Embden-Meyerhof pathway), glucose => pyruvate (module M00001, complete in this genome):
1) alpha-D-Glucose => alpha-D-Glucose 6-phosphate. ATP + alpha-D-Glucose <=> ADP + alpha-D-Glucose 6-phosphate (R01786, EC 2.7.1.2). Catalysed by glucokinase: DR864_04585, DR864_11855, DR864_20060.
2) alpha-D-Glucose 6-phosphate <=> D-Fructose 6-phosphate (R13199, EC 5.3.1.9). Catalysed by glucose-6-phosphate isomerase: DR864_01480.
3) D-Fructose 6-phosphate => D-Fructose 1,6-bisphosphate. ATP + D-Fructose 6-phosphate <=> ADP + D-Fructose 1,6-bisphosphate (R00756, EC 2.7.1.11). Catalysed by 6-phosphofructokinase 1: pfkA (DR864_24970); 6-phosphofructokinase 2: DR864_22175.
4) D-Fructose 1,6-bisphosphate <=> Glycerone phosphate + D-Glyceraldehyde 3-phosphate (R01068, EC 4.1.2.13). Catalysed by fructose-bisphosphate aldolase, class II: DR864_21615.
5) Glycerone phosphate <=> D-Glyceraldehyde 3-phosphate. D-Glyceraldehyde 3-phosphate <=> Glycerone phosphate (R01015, EC 5.3.1.1). Catalysed by triosephosphate isomerase (TIM): DR864_25900.
6) D-Glyceraldehyde 3-phosphate <=> 3-Phospho-D-glyceroyl phosphate. D-Glyceraldehyde 3-phosphate + Orthophosphate + NAD+ <=> 3-Phospho-D-glyceroyl phosphate + NADH + H+ (R01061, EC 1.2.1.12). Catalysed by glyceraldehyde 3-phosphate dehydrogenase (phosphorylating): gap (DR864_03600).
7) 3-Phospho-D-glyceroyl phosphate <=> 3-Phospho-D-glycerate. ATP + 3-Phospho-D-glycerate <=> ADP + 3-Phospho-D-glyceroyl phosphate (R01512, EC 2.7.2.3). Catalysed by phosphoglycerate kinase: pgk (DR864_19810).
8) 3-Phospho-D-glycerate <=> 2-Phospho-D-glycerate. 2-Phospho-D-glycerate <=> 3-Phospho-D-glycerate (R01518, EC 5.4.2.12). Catalysed by 2,3-bisphosphoglycerate-independent phosphoglycerate mutase: DR864_03785.
9) 2-Phospho-D-glycerate <=> Phosphoenolpyruvate. 2-Phospho-D-glycerate <=> Phosphoenolpyruvate + H2O (R00658, EC 4.2.1.11). Catalysed by enolase 1/2/3: DR864_03770.
10) Phosphoenolpyruvate => Pyruvate. ATP + Pyruvate <=> ADP + Phosphoenolpyruvate (R00200, EC 2.7.1.40). Catalysed by pyruvate kinase: pyk (DR864_21675).

Gluconeogenesis, oxaloacetate => fructose-6P (module M00003, complete in this genome):
1) Oxaloacetate => Phosphoenolpyruvate. ATP + Oxaloacetate <=> ADP + Phosphoenolpyruvate + CO2 (R00341, EC 4.1.1.49). Catalysed by phosphoenolpyruvate carboxykinase (ATP): pckA (DR864_11695).
2) Phosphoenolpyruvate <=> 2-Phospho-D-glycerate. Reaction R00658 (DR864_03770), as in step 9 of module M00001.
3) 2-Phospho-D-glycerate <=> 3-Phospho-D-glycerate. Reaction R01518 (DR864_03785), as in step 8 of module M00001.
4) 3-Phospho-D-glycerate <=> 3-Phospho-D-glyceroyl phosphate. Reaction R01512 (pgk), as in step 7 of module M00001.
5) 3-Phospho-D-glyceroyl phosphate <=> D-Glyceraldehyde 3-phosphate. Reaction R01061 (gap), as in step 6 of module M00001.
6) D-Glyceraldehyde 3-phosphate <=> Glycerone phosphate. Reaction R01015 (DR864_25900), as in step 5 of module M00001.
7) Glycerone phosphate + D-Glyceraldehyde 3-phosphate <=> D-Fructose 1,6-bisphosphate. Reaction R01068 (DR864_21615), as in step 4 of module M00001.
8) D-Fructose 1,6-bisphosphate => D-Fructose 6-phosphate. D-Fructose 1,6-bisphosphate + H2O <=> D-Fructose 6-phosphate + Orthophosphate (R00762, EC 3.1.3.11). Catalysed by fructose-1,6-bisphosphatase I: DR864_25920.

Pyruvate oxidation, pyruvate => acetyl-CoA (module M00307, complete in this genome):
1) Pyruvate + Thiamin diphosphate => 2-(alpha-Hydroxyethyl)thiamine diphosphate. Pyruvate + Thiamin diphosphate <=> 2-(alpha-Hydroxyethyl)thiamine diphosphate + CO2 (R00014, EC 1.2.4.1). Catalysed by pyruvate dehydrogenase E1 component subunit alpha: pdhA (DR864_26535); pyruvate dehydrogenase E1 component subunit beta: DR864_21890.
2) 2-(alpha-Hydroxyethyl)thiamine diphosphate + Enzyme N6-(lipoyl)lysine <=> [Dihydrolipoyllysine-residue acetyltransferase] S-acetyldihydrolipoyllysine + Thiamin diphosphate (R03270, EC 1.2.4.1). Catalysed by pyruvate dehydrogenase E1 component subunit alpha: pdhA; pyruvate dehydrogenase E1 component subunit beta: DR864_21890.
3) [Dihydrolipoyllysine-residue acetyltransferase] S-acetyldihydrolipoyllysine <=> Acetyl-CoA + Enzyme N6-(dihydrolipoyl)lysine. Acetyl-CoA + Enzyme N6-(dihydrolipoyl)lysine <=> CoA + [Dihydrolipoyllysine-residue acetyltransferase] S-acetyldihydrolipoyllysine (R02569, EC 2.3.1.12). Catalysed by pyruvate dehydrogenase E2 component (dihydrolipoyllysine-residue acetyltransferase): DR864_24220.
* Alternative to steps 1-3: Pyruvate => Acetyl-CoA. Pyruvate + CoA + NAD+ <=> Acetyl-CoA + CO2 + NADH + H+ (R00209, EC 1.2.1.104). Catalysed by pyruvate dehydrogenase E1 component subunit alpha: pdhA; pyruvate dehydrogenase E1 component subunit beta: DR864_21890; dihydrolipoyl dehydrogenase: lpdA (DR864_10610), lpdA (DR864_14880); pyruvate dehydrogenase E2 component (dihydrolipoyllysine-residue acetyltransferase): DR864_24220. Alternatively: 2 Reduced ferredoxin + Acetyl-CoA + CO2 + 2 H+ <=> 2 Oxidized ferredoxin + Pyruvate + CoA (R01196, EC 1.2.7.11). Catalysed by 2-oxoglutarate/2-oxoacid ferredoxin oxidoreductase subunit alpha: DR864_05540; 2-oxoglutarate/2-oxoacid ferredoxin oxidoreductase subunit beta: DR864_05535.
4) Enzyme N6-(dihydrolipoyl)lysine <=> Enzyme N6-(lipoyl)lysine. Enzyme N6-(dihydrolipoyl)lysine + NAD+ <=> Enzyme N6-(lipoyl)lysine + NADH + H+ (R07618, EC 1.8.1.4). Catalysed by dihydrolipoyl dehydrogenase: lpdA.

Further reactions:
* alpha-D-Glucose <=> beta-D-Glucose (R01602, EC 5.1.3.3). Catalysed by aldose 1-epimerase: DR864_06140.
* beta-D-Glucose => beta-D-Glucose 6-phosphate. ATP + beta-D-Glucose <=> ADP + beta-D-Glucose 6-phosphate (R01600, EC 2.7.1.2). Catalysed by glucokinase: DR864_04585, DR864_11855, DR864_20060.
* alpha-D-Glucose 6-phosphate <=> beta-D-Glucose 6-phosphate (R02739, EC 5.3.1.9). Catalysed by glucose-6-phosphate isomerase: DR864_01480.
* alpha-D-Glucose 6-phosphate <=> beta-D-Fructose 6-phosphate (R02740, EC 5.3.1.9). Catalysed by glucose-6-phosphate isomerase: DR864_01480.
* Pyruvate <=> Phosphoenolpyruvate. ATP + Pyruvate + H2O <=> AMP + Phosphoenolpyruvate + Orthophosphate (R00199, EC 2.7.9.2). Catalysed by pyruvate, water dikinase: DR864_05045, DR864_05050, DR864_11650.
* Acetate => Acetyl-CoA. ATP + Acetate + CoA <=> AMP + Diphosphate + Acetyl-CoA (R00235, EC 6.2.1.1). Catalysed by acetyl-CoA synthetase: acs (DR864_12495).
* Acetaldehyde <=> Acetate. Acetaldehyde + NAD+ + H2O <=> Acetate + NADH + H+ (R00710, EC 1.2.1.3). Catalysed by aldehyde dehydrogenase (NAD+): DR864_11675.
* D-Glucose 1-phosphate => alpha-D-Glucose. D-Glucose 1-phosphate + H2O <=> alpha-D-Glucose + Orthophosphate (R00947, EC 3.1.3.10). Catalysed by glucose-1-phosphatase: DR864_03745.
* D-Glucose 1-phosphate <=> alpha-D-Glucose 6-phosphate (R00959, EC 5.4.2.2). Catalysed by phosphoglucomutase: DR864_22860.

Modules complete in this genome:
* Glycolysis, core module involving three-carbon compounds (M00002)
* Gluconeogenesis, oxaloacetate => fructose-6P (M00003)
* Glycolysis (Embden-Meyerhof pathway), glucose => pyruvate (M00001)
* Pyruvate oxidation, pyruvate => acetyl-CoA (M00307)
